L-lysine biosynthesis via DAP pathway in Halomonas cerina

Class: Amino-acid biosynthesis. Proteins placed by automatic annotation (unreviewed entries).

Sub-pathway: (S)-tetrahydrodipicolinate from L-aspartate
Step 1 of 4: aspartate kinase (EC 2.7.2.4). Genes: FHR94_002003 (A0A839VBJ1), FHR94_003916 (A0A839VIX6)
  L-aspartate + ATP = 4-phospho-L-aspartate + ADP [RHEA:23776]
Step 2 of 4: aspartate-semialdehyde dehydrogenase (EC 1.2.1.11). Genes: asd (FHR94_000049, A0A839V0W7)
  L-aspartate 4-semialdehyde + phosphate + NADP(+) = 4-phospho-L-aspartate + NADPH + H(+) [RHEA:24284]
Step 3 of 4: 4-hydroxy-tetrahydrodipicolinate synthase (EC 4.3.3.7). Genes: dapA (FHR94_001871, A0A839VD92)
  L-aspartate 4-semialdehyde + pyruvate = (2S,4S)-4-hydroxy-2,3,4,5-tetrahydrodipicolinate + H2O + H(+) [RHEA:34171]
Step 4 of 4: 4-hydroxy-tetrahydrodipicolinate reductase (EC 1.17.1.8). Genes: dapB (FHR94_003060, A0A839VEK4)
  (S)-2,3,4,5-tetrahydrodipicolinate + NADP(+) + H2O = (2S,4S)-4-hydroxy-2,3,4,5-tetrahydrodipicolinate + NADPH + H(+) [RHEA:35331]
  (S)-2,3,4,5-tetrahydrodipicolinate + NAD(+) + H2O = (2S,4S)-4-hydroxy-2,3,4,5-tetrahydrodipicolinate + NADH + H(+) [RHEA:35323]

Sub-pathway: LL-2,6-diaminopimelate from (S)-tetrahydrodipicolinate (succinylase route)
Step 1 of 3: 2,3,4,5-tetrahydropyridine-2,6-dicarboxylate N-succinyltransferase (EC 2.3.1.117). Genes: dapD (FHR94_002396, A0A839VCM5)
  (S)-2,3,4,5-tetrahydrodipicolinate + succinyl-CoA + H2O = (S)-2-succinylamino-6-oxoheptanedioate + CoA [RHEA:17325]
Step 3 of 3: succinyl-diaminopimelate desuccinylase (EC 3.5.1.18). Genes: FHR94_000721 (A0A839V9U9), dapE (FHR94_002397, A0A839VB02)
  N-succinyl-(2S,6S)-2,6-diaminopimelate + H2O = (2S,6S)-2,6-diaminopimelate + succinate [RHEA:22608]

Sub-pathway: DL-2,6-diaminopimelate from LL-2,6-diaminopimelate
Step 1 of 1: diaminopimelate epimerase (EC 5.1.1.7). Genes: dapF (FHR94_001465, A0A839VC01)
  (2S,6S)-2,6-diaminopimelate = meso-2,6-diaminopimelate [RHEA:15393]

Sub-pathway: L-lysine from DL-2,6-diaminopimelate
Step 1 of 1: diaminopimelate decarboxylase (EC 4.1.1.20). Genes: lysA (FHR94_001466, A0A839V8M5)
  meso-2,6-diaminopimelate + H(+) = L-lysine + CO2 [RHEA:15101]
